Regulon: AT1G19040 targets
Species: Arabidopsis thaliana
Database: PlantRegMap
Family: NAC
Product: NAC (No Apical Meristem) domain transcriptional regulator superfamily protein
Method: promoter scan with the factor's binding motif, no further support

Genes with the motif in their promoter (484):
AT4G00780, AT3G29720, AT1G21990, AT4G22505, AT3G23680, NAC049, AT4G13680, AGL56, AT5G52605, CYP89A2, AT4G05370, PMH2, AT1G50890, AT2G07140, AT1G33290, MNS2, AT3G21790, SCRL6, AT4G19250, AT5G46140, SK6, AT3G03270, RHF1A, XTH18, RPL12-B,
AT5G66052, AGL55, MYB86, AT3G24780, AT2G41910, AT1G57565, NDA1, AT5G50620, AT5G08565, AT5G57760, AT4G16095, AT1G05925, AT1G17310, AT1G62170, GAD5, TAF11b, AT1G48700, AT3G54130, AT1G09400, AT5G13360, RLP28, AT5G35760, AT1G03660, AT3G24570, AT2G18330,
ABCC15, NTRB, AT5G48060, AT1G78750, AT3G28580, AT4G14260, AT3G28190, AT1G80470, AT2G31710, AT2G30942, AT1G17510, AT2G33300, AT1G30660, AT3G06780, AT4G02540, AT1G07500, MIR169h, AT2G21195, RR20, AT5G61510, MBF1A, AT2G23834, NUDT24, AT1G49150, CYP71B25,
AT3G06520, AT2G41445, AT1G63060, AT4G11770, AT3G50290, GLP10, AT1G20750, AT2G18340, AT2G19890, AT2G31460, AT2G07755, AT2G11620, AT4G21020, AT4G01640, AT2G41473, TOC159, AT1G27260, AT1G51900, AT2G29850, GATB, AT1G32250, PUM21, AT1G58643, AT5G27310, AT3G28510,
AT1G26350, NDB3, AT4G12735, DAD2, UGT73C6, AT1G59950, AT1G30170, AT4G17713, SAC52, AT1G73066, AT4G27050, AT5G43390, YSL4, AT4G16015, AT1G58310, AT3G55710, AT2G02660, AT3G05160, SRD2, NDR1, AT5G63690, AT3G59170, CPK18, AT5G05480, CYP705A12,
AT2G40710, AT2G15130, AT1G72940, AT1G28610, AT1G27270, HSP17.4, AT5G07610, FT1, AT1G32030, AT3G18957, EXPA17, GAE2, AT3G28570, AT1G66930, AT2G38150, AT3G62260, AT3G43682, AT1G22290, AT2G28970, STP11, AT3G22350, GRF8, AT2G29250, AT3G09160, AT3G28610,
AT3G59695, AT5G52090, AT3G61340, AT1G57720, CPK20, AT5G50510, AT5G27140, ROPGEF9, AT1G15680, AT1G48953, AT4G27890, AT5G02140, AT1G51890, AT5G39645, AT5G54550, HLECRK, AT5G41500, AT1G65150, AT3G30840, AT1G35330, AT2G35430, SKIP4, AT3G03510, AT1G65160, AT5G17970,
AT2G30780, AT1G55230, AT4G07932, AT2G36940, AT5G11370, AT4G14815, AT2G16668, AT3G53490, AT2G36540, AT3G55650, AT2G05060, AT3G05327, AT3G24850, AT1G50100, AT1G10220, AT1G75720, ROC4, ZCF37, AT1G09820, AT1G12855, AT5G12280, AT2G24370, AT1G47680, AT3G14520, AT2G30160,
AT5G58210, AT3G21338, bZIP75, AT3G10760, AT2G24620, AT4G39670, AT1G78840, AT4G25930, AT5G24050, AT2G04050, ILL5, AT2G05330, CYP89A3, AT1G77480, CRK13, AT1G01453, AT4G10010, AT5G52780, AT2G37800, AT2G30550, AT5G53720, AT5G42150, HA8, AT5G61050, AT2G34380,
AT1G52430, SCPL43, NRAMP6, AT1G55390, EMB1030, AT2G29520, AT3G47610, AT1G43010, AT5G01445, AT2G42670, AT5G59460, AT1G17430, AT3G09510, GC2, CYCA3;3, LBD41, AT3G22080, AT1G31080, AT5G28010, PHB5, AT5G38960, U6-29, AT4G31398, RBL10, AT1G70960,
AT4G00234, AT3G46901, AT3G58877, AT4G25920, AT3G20180, AT1G04090, OBE2, AT1G05930, AT5G22040, HSP17.6II, AT1G22510, AT5G37760, AT5G57570, AT3G23955, AT3G01410, AT5G02730, AT1G46912, ASP2, AT1G59312, AT2G24510, MTHSC70-2, AT5G52930, AT3G45410, AT5G07600, AT1G80940,
AT4G18030, AT2G44710, AT5G47300, AT5G14495, GGPS6, AT3G44180, AT2G21630, AT5G38240, AT2G20380, AT5G54240, FUT10, AT4G39952, AT1G33820, AT2G30840, AT1G29870, AT5G42290, CA2, AT5G35688, AT1G05740, AT5G24040, AT1G54550, CYP86C2, AT1G47800, SK10, BLH5,
RLP36, CHX6A, AT5G12070, AT2G24250, AT3G21080, AT1G65000, AT3G21130, ZW9, UBQ12, AT4G23515, AT1G64020, HB1, AT3G09330, smB, AT3G28230, AT3G17626, AT3G44780, ACC2, AT3G10986, AT3G20680, AT1G47790, AT1G72760, AT5G06890, AT3G09020, HEMA3,
AT3G23350, NAC071, AT4G26350, AT3G04200, AT3G14700, CRK36, CRR1, AT2G14800, GTG1, AT5G46105, PREP2, AT4G05260, sks8, CER1, AT1G20760, AT2G29820, AT4G35733, AT4G30872, SUS1, AT5G13210, AT1G67170, AT3G24580, CYP81D8, AT1G17960, AT3G18120,
AT3G16851, AT1G57690, AT5G51540, AT3G20220, AT4G04690, AT4G22940, AT1G65110, AT4G08730, AT5G53680, EDA12, UNE17, AT2G31410, AT5G44910, AT3G52690, BGLU5, AT5G24100, AT1G13380, AT1G34050, AT2G03130, NDB2, AT1G76360, AT3G44760, AT2G33200, AT3G09405, DCF,
AT4G28330, AT3G25960, AT1G05240, SCRL1, TSF, AT1G46984, TAPX, AT5G46530, AT1G65170, AT1G64010, AT1G62935, ABCI9, AT1G14315, AT3G50674, AT1G74410, AT1G73170, AT4G02930, AT2G22360, AT1G62310, AT5G61950, ATCSLA15, AT5G51530, AT1G67160, AT1G49900, AT5G51360,
AT2G26450, NAC045, PP2-A6, AT3G29830, AT1G09410, AT4G38552, ABC4, GSTF12, AT1G49140, AT1G26410, AT2G29360, FLA2, AT3G02590, AT2G29220, CPT, AT4G18080, AT2G03230, AT5G25430, ALAAT2, AT4G12731, AT1G12850, PKT4, DTX1, AT4G08740, RGP3,
BIGYIN, PHB7, AT5G52490, PRK5, cPT9, AT4G19645, AT1G11440, AT5G56370, U2.3, iPGAM1, AT1G12020, AT5G02760, AT5G48710, AT5G53960, AT1G15385, AT1G24220, AT1G04540, AT2G18190, NCED4, AT1G21528, CML43, AT2G27700, AT4G38560, AT5G49600, AT3G04050,
AT1G80530, CUE1, AT1G21529, AT2G33796, AT1G02330, AT1G47810, MAP1D, GSTU18, PMH1, AT4G17780, PDS3, AT5G47290, AT3G14100, RHS6, MIR842, MEF14, AT3G53980, AT1G65120, AT3G49551, ATMG01340, HINT 2, TIM50, ftsh10, LUL2, AT2G23830,
AT1G58936, AGL97, AtIPCS3, AT1G51120, AT3G52350, OCT5, DIP2, IRX14, AT4G01180
